Organism: Aphanothece hegewaldii CCALA 016. Proteins placed by automatic annotation (unreviewed entries).

Member: 5-amino-6-(D-ribitylamino)uracil--L-tyrosine 4-hydroxyphenyl transferase (EC 2.5.1.147). Genes: cofH (C7H19_10875, A0A2T1LXV8)
  5-amino-6-(D-ribitylamino)uracil + L-tyrosine + S-adenosyl-L-methionine = 5-amino-5-(4-hydroxybenzyl)-6-(D-ribitylimino)-5,6-dihydrouracil + 2-iminoacetate + 5'-deoxyadenosine + L-methionine + H(+) [RHEA:55200]
Member: 7,8-didemethyl-8-hydroxy-5-deazariboflavin synthase (EC 4.3.1.32). Genes: cofG (C7H19_13110, A0A2T1LX10)
  5-amino-5-(4-hydroxybenzyl)-6-(D-ribitylimino)-5,6-dihydrouracil + S-adenosyl-L-methionine = 7,8-didemethyl-8-hydroxy-5-deazariboflavin + 5'-deoxyadenosine + L-methionine + NH4(+) + H(+) [RHEA:55204]

Pathway: coenzyme F0 biosynthesis (cofactor biosynthesis) in Aphanothece hegewaldii CCALA 016.
